Organism: Pseudomonas endophytica. Proteins placed by automatic annotation (unreviewed entries).

Member: chorismate lyase (EC 4.1.3.40). Genes: ubiC (AQS70_14785, A0A0N8VS51)
  chorismate = 4-hydroxybenzoate + pyruvate [RHEA:16505]
Member: 4-hydroxybenzoate polyprenyltransferase (EC 2.5.1.39). Genes: ubiA (AQS70_14780, A0A0Q0WXY9)
  all-trans-octaprenyl diphosphate + 4-hydroxybenzoate = 4-hydroxy-3-(all-trans-octaprenyl)benzoate + diphosphate [RHEA:27782]
Member: 2-methoxy-6-polyprenyl-1,4-benzoquinol methylase (EC 2.1.1.201); demethylmenaquinone methyltransferase (EC 2.1.1.163). Genes: ubiE (AQS70_21605, A0A0Q0YXY4)
  a 2-methoxy-6-(all-trans-polyprenyl)benzene-1,4-diol + S-adenosyl-L-methionine = a 5-methoxy-2-methyl-3-(all-trans-polyprenyl)benzene-1,4-diol + S-adenosyl-L-homocysteine + H(+) [RHEA:28286]
  a 2-demethylmenaquinol + S-adenosyl-L-methionine = a menaquinol + S-adenosyl-L-homocysteine + H(+) [RHEA:42640]
Member: 4-hydroxy-3-polyprenylbenzoate decarboxylase (EC 4.1.1.98). Genes: ubiD (AQS70_10330, A0A0N8VSI7)
  a 4-hydroxy-3-(all-trans-polyprenyl)benzoate + H(+) = a 2-(all-trans-polyprenyl)phenol + CO2 [RHEA:41680]
Member: 3-demethylubiquinol 3-O-methyltransferase (EC 2.1.1.64); 2-polyprenyl-6-hydroxyphenol methylase (EC 2.1.1.222). Genes: ubiG (AQS70_05440, A0A0Q1CK47)
  a 3-demethylubiquinol + S-adenosyl-L-methionine = a ubiquinol + S-adenosyl-L-homocysteine + H(+) [RHEA:44380]
  a 3-(all-trans-polyprenyl)benzene-1,2-diol + S-adenosyl-L-methionine = a 2-methoxy-6-(all-trans-polyprenyl)phenol + S-adenosyl-L-homocysteine + H(+) [RHEA:31411]
Member: 3-demethoxyubiquinol 3-hydroxylase (EC 1.14.99.60). Genes: coq7 (AQS70_11255, A0A0Q0X0Q4)
  a 5-methoxy-2-methyl-3-(all-trans-polyprenyl)benzene-1,4-diol + AH2 + O2 = a 3-demethylubiquinol + A + H2O [RHEA:50908]
Other members. Genes: ubiJ (AQS70_21610, A0A0N8VSX0), AQS70_10405 (A0A0Q0SP03), ubiB (AQS70_21615, A0A0Q0SR04), ubiK (AQS70_17230, A0A0Q0YRQ6), AQS70_10400 (A0A0Q0YVZ0)

Pathway: ubiquinone biosynthesis (cofactor biosynthesis) in Pseudomonas endophytica.
